Organism: Segatella copri DSM 18205. Proteins placed by automatic annotation (unreviewed entries).

Other members. Genes: PREVCOP_03540 (D1P8K5)

Pathway: purine nucleoside salvage (purine metabolism) in Segatella copri DSM 18205.
